Organism: Colwellia psychrerythraea. Proteins placed by automatic annotation (unreviewed entries).

Member: pyrroloquinoline-quinone synthase (EC 1.3.3.11). Genes: pqqC (ND2E_0346, A0A099K848)
  6-(2-amino-2-carboxyethyl)-7,8-dioxo-1,2,3,4,7,8-hexahydroquinoline-2,4-dicarboxylate + 3 O2 = pyrroloquinoline quinone + 2 H2O2 + 2 H2O + H(+) [RHEA:10692]
Member: PqqA peptide cyclase (EC 1.21.98.4). Genes: pqqE (ND2E_0344, A0A099KA23)
  [PQQ precursor protein] + S-adenosyl-L-methionine = E-Y cross-linked-[PQQ precursor protein] + 5'-deoxyadenosine + L-methionine + H(+) [RHEA:56836]
Other members. Genes: pqqB (ND2E_0347, A0A099K9I6), pqqD (ND2E_0345, A0A099KBE6)

Pathway: pyrroloquinoline quinone biosynthesis (cofactor biosynthesis) in Colwellia psychrerythraea.
